Cytoskeleton organisation > microtubular network > microtubule dynamics > cortical microtubule organisation
Zoysia japonica ssp. nagirizaki, MapMan bin assignment (PLAZA 5.0)

Identifier: 20.1.5.4
Parent bin: Cytoskeleton organisation > microtubular network > microtubule dynamics
Child terms with annotated genes: Cytoskeleton organisation > microtubular network > microtubule dynamics > cortical microtubule organisation > Exocyst complex recruiting factor (VETH) (3); Cytoskeleton organisation > microtubular network > microtubule dynamics > cortical microtubule organisation > regulatory protein (CORD) (7)

Cytoskeleton organisation > microtubular network > microtubule dynamics > cortical microtubule organisation > Exocyst complex recruiting factor (VETH) (3):
- Zjn_sc00031.1.g02010.1.sm.mk
- Zjn_sc00060.1.g00900.1.sm.mkhc
- Zjn_sc00097.1.g00890.1.sm.mkhc

Cytoskeleton organisation > microtubular network > microtubule dynamics > cortical microtubule organisation > regulatory protein (CORD) (7):
- Zjn_sc00001.1.g05100.1.sm.mk
- Zjn_sc00002.1.g12560.1.sm.mkhc
- Zjn_sc00005.1.g08050.1.sm.mk
- Zjn_sc00028.1.g03710.1.am.mk
- Zjn_sc00050.1.g02130.1.sm.mkhc
- Zjn_sc00078.1.g02180.1.sm.mkhc
- Zjn_sc00107.1.g00350.1.sm.mkhc
